Organism: Flavobacterium petrolei. Proteins placed by automatic annotation (unreviewed entries).

Sub-pathway: 2-dehydro-3-deoxy-D-gluconate from pectin
Step 1 of 5: pectinesterase (EC 3.1.1.11). Genes: pelA (DR871_008655, A0A482TJ94)
  [(1->4)-alpha-D-galacturonosyl methyl ester](n) + n H2O = [(1->4)-alpha-D-galacturonosyl](n) + n methanol + n H(+) [RHEA:22380]
Step 4 of 5: 5-dehydro-4-deoxy-D-glucuronate isomerase (EC 5.3.1.17). Genes: kduI (DR871_008735, A0A482TXL2)
  5-dehydro-4-deoxy-D-glucuronate = 3-deoxy-D-glycero-2,5-hexodiulosonate [RHEA:23896]

Pathway: pectin degradation (glycan metabolism) in Flavobacterium petrolei.
